Gut microbiome atlas model msp_0758: Glutathione metabolism
Organism: unclassified Lachnospiraceae (metagenomic species pangenome msp_0758)
4 reactions.
The model file names no subsystems; reactions are grouped by the subsystem or pathway that their identifiers have in BiGG, VMH, KEGG or MetaCyc, so a group may be only a fragment of its pathway.

1. Isocitrate:NADP+ oxidoreductase (decarboxylating) (rxn00198), EC 1.1.1.42
   NADP + Isocitrate -> NADPH + CO2 + 2-Oxoglutarate  (cytosol)

2. glutathione hydralase (periplasmic) (rxn00350), EC 2.3.2.2, 3.4.11.4
   H2O + GSH <-> L-Glutamate + Cys-Gly  (cytosol)

3. L-Glutamate:L-cysteine gamma-ligase (ADP-forming) (rxn00646), EC 6.3.2.2
   ATP + L-Glutamate + L-Cysteine -> ADP + Phosphate + H+ + gamma-Glutamylcysteine  (cytosol)

4. membrane alanyl aminopeptidase (rxn00650), EC 3.4.11.2, 3.4.11.1, 3.4.11.23, 3.4.13.3
   H2O + Cys-Gly <-> Glycine + L-Cysteine  (cytosol)